One subsystem of AGORA2 Lachnospiraceae nov ERR2230057, a genome-scale metabolic model of Lachnospiraceae nov ERR2230057, version 2.01: 87 reactions and 9 genes.
Reactions are grouped by the subsystem they have in other AGORA2 strains.

1. 3-oxoacyl-[acyl-carrier-protein] synthase (n-C10:0), EC 2.3.1.41
   H+ + Malonyl-[acyl-carrier protein] + Octanoyl-ACP (n-C8:0ACP) → 3-Oxodecanoyl-[acyl-carrier protein] + acyl carrier protein + CO2  (cytoplasm)
   Genes: ERR2230057.contigs.RAST.CDS.1768 and ERR2230057.contigs.RAST.CDS.1773

2. 3-oxoacyl-[acyl-carrier-protein] reductase (n-C10:0), EC 1.1.1.100
   3-Oxodecanoyl-[acyl-carrier protein] + H+ + NADPH ⇌ (R)-3-Hydroxydecanoyl-[acyl-carrier protein] + NADP+  (cytoplasm)
   Genes: ERR2230057.contigs.RAST.CDS.1769 or ERR2230057.contigs.RAST.CDS.2913 or ERR2230057.contigs.RAST.CDS.871 or ERR2230057.contigs.RAST.CDS.2991 or ERR2230057.contigs.RAST.CDS.351

3. 10-methyl-undecanoyl-ACPmalonyl-[acyl-carrier-protein] C-acyltransferase (decarboxylating), EC 2.3.1.41
   10-methyl-undecanoyl-ACP + H+ + Malonyl-[acyl-carrier protein] → 12-methyl-3-oxo-tridecanoyl-ACP + acyl carrier protein + CO2  (cytoplasm)
   Genes: ERR2230057.contigs.RAST.CDS.1768 and ERR2230057.contigs.RAST.CDS.1773

4. 12-methyl-3-oxo-tridecanoyl-ACPNADP+ oxidoreductase, EC 1.1.1.100
   12-methyl-3-oxo-tridecanoyl-ACP + H+ + NADPH ⇌ 12-methyl-3-hydroxy-tridecanoyl-ACP + NADP+  (cytoplasm)
   Genes: ERR2230057.contigs.RAST.CDS.351 or ERR2230057.contigs.RAST.CDS.871 or ERR2230057.contigs.RAST.CDS.2991 or ERR2230057.contigs.RAST.CDS.1769 or ERR2230057.contigs.RAST.CDS.2913

5. 3-oxoacyl-[acyl-carrier-protein] synthase (n-C12:0), EC 2.3.1.41
   Decanoyl-ACP (n-C10:0ACP) + H+ + Malonyl-[acyl-carrier protein] → 3-Oxododecanoyl-[acyl-carrier protein] + acyl carrier protein + CO2  (cytoplasm)
   Genes: ERR2230057.contigs.RAST.CDS.1768 and ERR2230057.contigs.RAST.CDS.1773

6. 3-oxoacyl-[acyl-carrier-protein] reductase (n-C12:0), EC 1.1.1.100
   3-Oxododecanoyl-[acyl-carrier protein] + H+ + NADPH ⇌ (R)-3-Hydroxydodecanoyl-[acyl-carrier protein] + NADP+  (cytoplasm)
   Genes: ERR2230057.contigs.RAST.CDS.1769 or ERR2230057.contigs.RAST.CDS.2913 or ERR2230057.contigs.RAST.CDS.2991 or ERR2230057.contigs.RAST.CDS.871 or ERR2230057.contigs.RAST.CDS.351

7. 12-methyl-tridecanoyl-ACPmalonyl-[acyl-carrier-protein] C-acyltransferase (decarboxylating), EC 2.3.1.41
   12-methyl-tridecanoyl-ACP + H+ + Malonyl-[acyl-carrier protein] → 14-methyl-3-oxo-pentadecanoyl-ACP + acyl carrier protein + CO2  (cytoplasm)
   Genes: ERR2230057.contigs.RAST.CDS.1773 and ERR2230057.contigs.RAST.CDS.1768

8. 14-methyl-3-oxo-pentadecanoyl-ACPNADP+ oxidoreductase, EC 1.1.1.100
   14-methyl-3-oxo-pentadecanoyl-ACP + H+ + NADPH ⇌ 14-methyl-3-hydroxy-pentadecanoyl-ACP + NADP+  (cytoplasm)
   Genes: ERR2230057.contigs.RAST.CDS.1769 or ERR2230057.contigs.RAST.CDS.2913 or ERR2230057.contigs.RAST.CDS.871 or ERR2230057.contigs.RAST.CDS.2991 or ERR2230057.contigs.RAST.CDS.351

9. 3-oxoacyl-[acyl-carrier-protein] synthase (n-C14:0), EC 2.3.1.41
   Dodecanoyl-ACP (n-C12:0ACP) + H+ + Malonyl-[acyl-carrier protein] → 3-Oxotetradecanoyl-[acyl-carrier protein] + acyl carrier protein + CO2  (cytoplasm)
   Genes: ERR2230057.contigs.RAST.CDS.1768 and ERR2230057.contigs.RAST.CDS.1773

10. 3-oxoacyl-[acyl-carrier-protein] reductase (n-C14:0), EC 1.1.1.100
   3-Oxotetradecanoyl-[acyl-carrier protein] + H+ + NADPH ⇌ (R)-3-Hydroxytetradecanoyl-[acyl-carrier protein] + NADP+  (cytoplasm)
   Genes: ERR2230057.contigs.RAST.CDS.351 or ERR2230057.contigs.RAST.CDS.2991 or ERR2230057.contigs.RAST.CDS.871 or ERR2230057.contigs.RAST.CDS.1769 or ERR2230057.contigs.RAST.CDS.2913

11. 3-oxoacyl-[acyl-carrier-protein] synthase (n-C16:0), EC 2.3.1.41
   H+ + Malonyl-[acyl-carrier protein] + Myristoyl-ACP (n-C14:0ACP) → 3-Oxohexadecanoyl-[acyl-carrier protein] + acyl carrier protein + CO2  (cytoplasm)
   Genes: ERR2230057.contigs.RAST.CDS.1773 and ERR2230057.contigs.RAST.CDS.1768

12. 3-oxoacyl-[acyl-carrier-protein] reductase (n-C16:0), EC 1.1.1.100
   3-Oxohexadecanoyl-[acyl-carrier protein] + H+ + NADPH ⇌ R-3-hydroxypalmitoyl-[acyl-carrier protein] + NADP+  (cytoplasm)
   Genes: ERR2230057.contigs.RAST.CDS.351 or ERR2230057.contigs.RAST.CDS.871 or ERR2230057.contigs.RAST.CDS.2991 or ERR2230057.contigs.RAST.CDS.1769 or ERR2230057.contigs.RAST.CDS.2913

13. 3-oxoacyl-[acyl-carrier-protein] synthase (n-C18:0), EC 2.3.1.41
   H+ + Malonyl-[acyl-carrier protein] + Palmitoyl-ACP (n-C16:0ACP) → 3-Oxooctadecanoyl-[acyl-carrier protein] + acyl carrier protein + CO2  (cytoplasm)
   Genes: ERR2230057.contigs.RAST.CDS.1768 and ERR2230057.contigs.RAST.CDS.1773

14. 3-oxoacyl-[acyl-carrier-protein] reductase (n-C18:0), EC 1.1.1.100
   3-Oxooctadecanoyl-[acyl-carrier protein] + H+ + NADPH ⇌ (R)-3-Hydroxyoctadecanoyl-[acyl-carrier protein] + NADP+  (cytoplasm)
   Genes: ERR2230057.contigs.RAST.CDS.871 or ERR2230057.contigs.RAST.CDS.2991 or ERR2230057.contigs.RAST.CDS.2913 or ERR2230057.contigs.RAST.CDS.1769 or ERR2230057.contigs.RAST.CDS.351

15. 2-methylpropionyl-ACPmalonyl-[acyl-carrier-protein] C-acyltransferase (decarboxylating), EC 2.3.1.41
   2-methylpropionyl-ACP,isobutyryl-ACP + H+ + Malonyl-[acyl-carrier protein] → 4-methyl-3-oxo-pentanoyl-ACP + acyl carrier protein + CO2  (cytoplasm)
   Genes: ERR2230057.contigs.RAST.CDS.1768 and ERR2230057.contigs.RAST.CDS.1773

16. 4-methyl-3-oxo-pentanoyl-ACPNADP+ oxidoreductase, EC 1.1.1.100
   4-methyl-3-oxo-pentanoyl-ACP + H+ + NADPH ⇌ 4-methyl-3-hydroxy-pentanoyl-ACP + NADP+  (cytoplasm)
   Genes: ERR2230057.contigs.RAST.CDS.2991 or ERR2230057.contigs.RAST.CDS.871 or ERR2230057.contigs.RAST.CDS.1769 or ERR2230057.contigs.RAST.CDS.2913 or ERR2230057.contigs.RAST.CDS.351

17. 3-methylbutanoyl-ACPmalonyl-[acyl-carrier-protein] C-acyltransferase (decarboxylating), EC 2.3.1.41
   3-methylbutanoyl-ACP,isovaleryl-ACP + H+ + Malonyl-[acyl-carrier protein] → 5-methyl-3-oxo-hexanoyl-ACP + acyl carrier protein + CO2  (cytoplasm)
   Genes: ERR2230057.contigs.RAST.CDS.1773 and ERR2230057.contigs.RAST.CDS.1768

18. 5-methyl-3-oxo-hexanoyl-ACPNADP+ oxidoreductase, EC 1.1.1.100
   5-methyl-3-oxo-hexanoyl-ACP + H+ + NADPH ⇌ 5-methyl-3-hydroxy-hexanoyl-ACP + NADP+  (cytoplasm)
   Genes: ERR2230057.contigs.RAST.CDS.351 or ERR2230057.contigs.RAST.CDS.871 or ERR2230057.contigs.RAST.CDS.2991 or ERR2230057.contigs.RAST.CDS.2913 or ERR2230057.contigs.RAST.CDS.1769

19. 5-methyl-3-hydroxy-hexanoyl-ACP hydro-lyase, EC 4.2.1.59
   5-methyl-3-hydroxy-hexanoyl-ACP → 5-methyl-trans-hex-2-enoyl-ACP + H2O  (cytoplasm)

20. 5mthex2eACP[c][e]:nad[c]P+ oxidoreductase (A-specific), EC 1.3.1.10
   5-methyl-trans-hex-2-enoyl-ACP + H+ + NADPH → 5-methyl-hexanoyl-ACP + NADP+  (cytoplasm)

21. 5-methyl-hexanoyl-ACPmalonyl-[acyl-carrier-protein] C-acyltransferase (decarboxylating), EC 2.3.1.41
   5-methyl-hexanoyl-ACP + H+ + Malonyl-[acyl-carrier protein] → 7-methyl-3-oxo-octanoyl-ACP + acyl carrier protein + CO2  (cytoplasm)
   Genes: ERR2230057.contigs.RAST.CDS.1768 and ERR2230057.contigs.RAST.CDS.1773

22. 7-methyl-3-oxo-octanoyl-ACPNADP+ oxidoreductase, EC 1.1.1.100
   7-methyl-3-oxo-octanoyl-ACP + H+ + NADPH ⇌ 7-methyl-3-hydroxy-octanoyl-ACP + NADP+  (cytoplasm)
   Genes: ERR2230057.contigs.RAST.CDS.351 or ERR2230057.contigs.RAST.CDS.871 or ERR2230057.contigs.RAST.CDS.2991 or ERR2230057.contigs.RAST.CDS.2913 or ERR2230057.contigs.RAST.CDS.1769

23. 7-methyl-3-hydroxy-octanoyl-ACP hydro-lyase, EC 4.2.1.59
   7-methyl-3-hydroxy-octanoyl-ACP → 7-methyl-trans-oct-2-enoyl-ACP + H2O  (cytoplasm)

24. 7mtoct2eACP[c][e]:nad[c]P+ oxidoreductase (A-specific), EC 1.3.1.10
   7-methyl-trans-oct-2-enoyl-ACP + H+ + NADPH → 7-methyl-octanoyl-ACP + NADP+  (cytoplasm)

25. 7-methyl-octanoyl-ACPmalonyl-[acyl-carrier-protein] C-acyltransferase (decarboxylating), EC 2.3.1.41
   7-methyl-octanoyl-ACP + H+ + Malonyl-[acyl-carrier protein] → 9-methyl-3-oxo-decanoyl-ACP + acyl carrier protein + CO2  (cytoplasm)
   Genes: ERR2230057.contigs.RAST.CDS.1773 and ERR2230057.contigs.RAST.CDS.1768

26. 9-methyl-3-oxo-decanoyl-ACPNADP+ oxidoreductase, EC 1.1.1.100
   9-methyl-3-oxo-decanoyl-ACP + H+ + NADPH ⇌ 9-methyl-3-hydroxy-decanoyl-ACP + NADP+  (cytoplasm)
   Genes: ERR2230057.contigs.RAST.CDS.1769 or ERR2230057.contigs.RAST.CDS.2913 or ERR2230057.contigs.RAST.CDS.2991 or ERR2230057.contigs.RAST.CDS.871 or ERR2230057.contigs.RAST.CDS.351

27. 9-methyl-3-hydroxy-decanoyl-ACP hydro-lyase, EC 4.2.1.59
   9-methyl-3-hydroxy-decanoyl-ACP → 9-methyl-trans-dec-2-enoyl-ACP + H2O  (cytoplasm)

28. 9-methyl-trans-dec-2-enoyl-ACPNAD+ oxidoreductase (A-specific), EC 1.3.1.9
   9-methyl-trans-dec-2-enoyl-ACP + H+ + NADH → 9-methyl-decanoyl-ACP + NAD+  (cytoplasm)

29. 9-methyl-decanoyl-ACPmalonyl-[acyl-carrier-protein] C-acyltransferase (decarboxylating), EC 2.3.1.41
   9-methyl-decanoyl-ACP + H+ + Malonyl-[acyl-carrier protein] → 11-methyl-3-oxo-dodecanoyl-ACP + acyl carrier protein + CO2  (cytoplasm)
   Genes: ERR2230057.contigs.RAST.CDS.1773 and ERR2230057.contigs.RAST.CDS.1768

30. 11-methyl-3-oxo-dodecanoyl-ACPNADP+ oxidoreductase, EC 1.1.1.100
   11-methyl-3-oxo-dodecanoyl-ACP + H+ + NADPH ⇌ 11-methyl-3-hydroxy-dodecanoyl-ACP + NADP+  (cytoplasm)
   Genes: ERR2230057.contigs.RAST.CDS.1769 or ERR2230057.contigs.RAST.CDS.2913 or ERR2230057.contigs.RAST.CDS.2991 or ERR2230057.contigs.RAST.CDS.871 or ERR2230057.contigs.RAST.CDS.351

31. 11-methyl-3-hydroxy-dodecanoyl-ACP hydro-lyase, EC 4.2.1.59
   11-methyl-3-hydroxy-dodecanoyl-ACP → 11-methyl-trans-dodec-2-enoyl-ACP + H2O  (cytoplasm)

32. 11-methyl-trans-dodec-2-enoyl-ACPNAD+ oxidoreductase (A-specific), EC 1.3.1.9
   11-methyl-trans-dodec-2-enoyl-ACP + H+ + NADH → 11-methyl-dodecanoyl-ACP + NAD+  (cytoplasm)

33. 11-methyl-dodecanoyl-ACPmalonyl-[acyl-carrier-protein] C-acyltransferase (decarboxylating), EC 2.3.1.41
   11-methyl-dodecanoyl-ACP + H+ + Malonyl-[acyl-carrier protein] → 13-methyl-3-oxo-tetra-decanoyl-ACP + acyl carrier protein + CO2  (cytoplasm)
   Genes: ERR2230057.contigs.RAST.CDS.1773 and ERR2230057.contigs.RAST.CDS.1768

34. 13-methyl-3-oxo-tetra-decanoyl-ACPNADP+ oxidoreductase, EC 1.1.1.100
   13-methyl-3-oxo-tetra-decanoyl-ACP + H+ + NADPH ⇌ 13-methyl-3-hydroxy-tetra-decanoyl-ACP + NADP+  (cytoplasm)
   Genes: ERR2230057.contigs.RAST.CDS.1769 or ERR2230057.contigs.RAST.CDS.2913 or ERR2230057.contigs.RAST.CDS.871 or ERR2230057.contigs.RAST.CDS.2991 or ERR2230057.contigs.RAST.CDS.351

35. 13-methyl-3-hydroxy-tetra-decanoyl-ACP hydro-lyase, EC 4.2.1.59
   13-methyl-3-hydroxy-tetra-decanoyl-ACP → 13-methyl-trans-tetra-dec-2-enoyl-ACP + H2O  (cytoplasm)

36. 13-methyl-trans-tetra-dec-2-enoyl-ACPNAD+ oxidoreductase (A-specific), EC 1.3.1.9
   13-methyl-trans-tetra-dec-2-enoyl-ACP + H+ + NADH → 13-methyl-tetra-decanoyl-ACP + NAD+  (cytoplasm)

37. 13-methyl-tetra-decanoyl-ACPmalonyl-[acyl-carrier-protein] C-acyltransferase (decarboxylating), EC 2.3.1.41
   13-methyl-tetra-decanoyl-ACP + H+ + Malonyl-[acyl-carrier protein] → 15-methyl-3-oxo-hexa-decanoyl-ACP + acyl carrier protein + CO2  (cytoplasm)
   Genes: ERR2230057.contigs.RAST.CDS.1768 and ERR2230057.contigs.RAST.CDS.1773

38. 15-methyl-3-oxo-hexa-decanoyl-ACPNADP+ oxidoreductase, EC 1.1.1.100
   15-methyl-3-oxo-hexa-decanoyl-ACP + H+ + NADPH ⇌ 15-methyl-3-hydroxy-hexa-decanoyl-ACP + NADP+  (cytoplasm)
   Genes: ERR2230057.contigs.RAST.CDS.871 or ERR2230057.contigs.RAST.CDS.2991 or ERR2230057.contigs.RAST.CDS.1769 or ERR2230057.contigs.RAST.CDS.2913 or ERR2230057.contigs.RAST.CDS.351

39. 15-methyl-3-hydroxy-hexa-decanoyl-ACP hydro-lyase, EC 4.2.1.59
   15-methyl-3-hydroxy-hexa-decanoyl-ACP → 15-methyl-trans-hexa-dec-2-enoyl-ACP + H2O  (cytoplasm)

40. 15mtpalm2eACP[c][e]:nad[c]P+ oxidoreductase (A-specific), EC 1.3.1.10
   15-methyl-trans-hexa-dec-2-enoyl-ACP + H+ + NADPH → 15-methyl-hexa-decanoyl-ACP + NADP+  (cytoplasm)

41. 4-methyl-3-oxo-hexanoyl-ACPmalonyl-[acyl-carrier-protein] C-acyltransferase (decarboxylating), EC 2.3.1.41
   2-methylbutanoyl-ACP,2-methylbutyryl-ACP + H+ + Malonyl-[acyl-carrier protein] → 4-methyl-3-oxo-hexanoyl-ACP + acyl carrier protein + CO2  (cytoplasm)
   Genes: ERR2230057.contigs.RAST.CDS.1773 and ERR2230057.contigs.RAST.CDS.1768

42. 4-methyl-3-oxo-hexanoyl-ACPNADP+ oxidoreductase, EC 1.1.1.100
   4-methyl-3-oxo-hexanoyl-ACP + H+ + NADPH ⇌ 4-methyl-3-hydroxy-hexanoyl-ACP + NADP+  (cytoplasm)
   Genes: ERR2230057.contigs.RAST.CDS.351 or ERR2230057.contigs.RAST.CDS.2913 or ERR2230057.contigs.RAST.CDS.1769 or ERR2230057.contigs.RAST.CDS.871 or ERR2230057.contigs.RAST.CDS.2991

43. 4-methyl-3-hydroxy-hexanoyl-ACP hydro-lyase, EC 4.2.1.59
   4-methyl-3-hydroxy-hexanoyl-ACP → 4-methyl-trans-hex-2-enoyl-ACP + H2O  (cytoplasm)

44. 4mthex2eACP[c][e]:nad[c]P+ oxidoreductase (A-specific), EC 1.3.1.10
   4-methyl-trans-hex-2-enoyl-ACP + H+ + NADPH → 4-methyl-hexanoyl-ACP + NADP+  (cytoplasm)

45. 4-methyl-hexanoyl-ACPmalonyl-[acyl-carrier-protein] C-acyltransferase (decarboxylating), EC 2.3.1.41
   4-methyl-hexanoyl-ACP + H+ + Malonyl-[acyl-carrier protein] → 6-methyl-3-oxo-octanoyl-ACP + acyl carrier protein + CO2  (cytoplasm)
   Genes: ERR2230057.contigs.RAST.CDS.1768 and ERR2230057.contigs.RAST.CDS.1773

46. 6-methyl-3-oxo-octanoyl-ACPNADP+ oxidoreductase, EC 1.1.1.100
   6-methyl-3-oxo-octanoyl-ACP + H+ + NADPH ⇌ 6-methyl-3-hydroxy-octanoyl-ACP + NADP+  (cytoplasm)
   Genes: ERR2230057.contigs.RAST.CDS.2913 or ERR2230057.contigs.RAST.CDS.1769 or ERR2230057.contigs.RAST.CDS.871 or ERR2230057.contigs.RAST.CDS.2991 or ERR2230057.contigs.RAST.CDS.351

47. 6-methyl-3-hydroxy-octanoyl-ACP hydro-lyase, EC 4.2.1.59
   6-methyl-3-hydroxy-octanoyl-ACP → 6-methyl-trans-oct-2-enoyl-ACP + H2O  (cytoplasm)

48. 6-methyl-trans-oct-2-enoyl-ACPNAD+ oxidoreductase (A-specific), EC 1.3.1.9
   6-methyl-trans-oct-2-enoyl-ACP + H+ + NADH → 6-methyl-octanoyl-ACP + NAD+  (cytoplasm)

49. 6-methyl-octanoyl-ACPmalonyl-[acyl-carrier-protein] C-acyltransferase (decarboxylating), EC 2.3.1.41
   6-methyl-octanoyl-ACP + H+ + Malonyl-[acyl-carrier protein] → 8-methyl-3-oxo-decanoyl-ACP + acyl carrier protein + CO2  (cytoplasm)
   Genes: ERR2230057.contigs.RAST.CDS.1768 and ERR2230057.contigs.RAST.CDS.1773

50. 8-methyl-3-oxo-decanoyl-ACPNADP+ oxidoreductase, EC 1.1.1.100
   8-methyl-3-oxo-decanoyl-ACP + H+ + NADPH ⇌ 8-methyl-3-hydroxy-decanoyl-ACP + NADP+  (cytoplasm)
   Genes: ERR2230057.contigs.RAST.CDS.351 or ERR2230057.contigs.RAST.CDS.871 or ERR2230057.contigs.RAST.CDS.2991 or ERR2230057.contigs.RAST.CDS.1769 or ERR2230057.contigs.RAST.CDS.2913

51. 8-methyl-3-hydroxy-decanoyl-ACP hydro-lyase, EC 4.2.1.59
   8-methyl-3-hydroxy-decanoyl-ACP → 8-methyl-trans-dec-2-enoyl-ACP + H2O  (cytoplasm)

52. 8-methyl-trans-dec-2-enoyl-ACPNAD+ oxidoreductase (A-specific), EC 1.3.1.9
   8-methyl-trans-dec-2-enoyl-ACP + H+ + NADH → 8-methyl-decanoyl-ACP + NAD+  (cytoplasm)

53. 8-methyl-decanoyl-ACPmalonyl-[acyl-carrier-protein] C-acyltransferase (decarboxylating), EC 2.3.1.41
   8-methyl-decanoyl-ACP + H+ + Malonyl-[acyl-carrier protein] → 10-methyl-3-oxo-dodecanoyl-ACP + acyl carrier protein + CO2  (cytoplasm)
   Genes: ERR2230057.contigs.RAST.CDS.1773 and ERR2230057.contigs.RAST.CDS.1768

54. 10-methyl-3-oxo-dodecanoyl-ACPNADP+ oxidoreductase, EC 1.1.1.100
   10-methyl-3-oxo-dodecanoyl-ACP + H+ + NADPH ⇌ 10-methyl-3-hydroxy-dodecanoyl-ACP + NADP+  (cytoplasm)
   Genes: ERR2230057.contigs.RAST.CDS.871 or ERR2230057.contigs.RAST.CDS.2991 or ERR2230057.contigs.RAST.CDS.1769 or ERR2230057.contigs.RAST.CDS.2913 or ERR2230057.contigs.RAST.CDS.351

55. 10-methyl-3-hydroxy-dodecanoyl-ACP hydro-lyase, EC 4.2.1.59
   10-methyl-3-hydroxy-dodecanoyl-ACP → 10-methyl-trans-dodec-2-enoyl-ACP + H2O  (cytoplasm)

56. 10mtddec2eACP[c][e]:nad[c]P+ oxidoreductase (A-specific), EC 1.3.1.10
   10-methyl-trans-dodec-2-enoyl-ACP + H+ + NADPH → 10-methyl-dodecanoyl-ACP + NADP+  (cytoplasm)

57. 10-methyl-dodecanoyl-ACPmalonyl-[acyl-carrier-protein] C-acyltransferase (decarboxylating), EC 2.3.1.41
   10-methyl-dodecanoyl-ACP + H+ + Malonyl-[acyl-carrier protein] → 12-methyl-3-oxo-tetra-decanoyl-ACP + acyl carrier protein + CO2  (cytoplasm)
   Genes: ERR2230057.contigs.RAST.CDS.1773 and ERR2230057.contigs.RAST.CDS.1768

58. 12-methyl-3-oxo-tetra-decanoyl-ACPNADP+ oxidoreductase, EC 1.1.1.100
   12-methyl-3-oxo-tetra-decanoyl-ACP + H+ + NADPH ⇌ 12-methyl-3-hydroxy-tetra-decanoyl-ACP + NADP+  (cytoplasm)
   Genes: ERR2230057.contigs.RAST.CDS.351 or ERR2230057.contigs.RAST.CDS.1769 or ERR2230057.contigs.RAST.CDS.2913 or ERR2230057.contigs.RAST.CDS.871 or ERR2230057.contigs.RAST.CDS.2991

59. 12-methyl-3-hydroxy-tetra-decanoyl-ACP hydro-lyase, EC 4.2.1.59
   12-methyl-3-hydroxy-tetra-decanoyl-ACP → 12-methyl-trans-tetra-dec-2-enoyl-ACP + H2O  (cytoplasm)

60. 12-methyl-trans-tetra-dec-2-enoyl-ACPNAD+ oxidoreductase (A-specific), EC 1.3.1.9
   12-methyl-trans-tetra-dec-2-enoyl-ACP + H+ + NADH → 12-methyl-tetra-decanoyl-ACP + NAD+  (cytoplasm)

61. 12-methyl-tetra-decanoyl-ACPmalonyl-[acyl-carrier-protein] C-acyltransferase (decarboxylating), EC 2.3.1.41
   12-methyl-tetra-decanoyl-ACP + H+ + Malonyl-[acyl-carrier protein] → 14-methyl-3-oxo-hexa-decanoyl-ACP + acyl carrier protein + CO2  (cytoplasm)
   Genes: ERR2230057.contigs.RAST.CDS.1768 and ERR2230057.contigs.RAST.CDS.1773

62. 14-methyl-3-oxo-hexa-decanoyl-ACPNADP+ oxidoreductase, EC 1.1.1.100
   14-methyl-3-oxo-hexa-decanoyl-ACP + H+ + NADPH ⇌ 14-methyl-3-hydroxy-hexa-decanoyl-ACP + NADP+  (cytoplasm)
   Genes: ERR2230057.contigs.RAST.CDS.871 or ERR2230057.contigs.RAST.CDS.2991 or ERR2230057.contigs.RAST.CDS.2913 or ERR2230057.contigs.RAST.CDS.1769 or ERR2230057.contigs.RAST.CDS.351

63. 14-methyl-3-hydroxy-hexa-decanoyl-ACP hydro-lyase, EC 4.2.1.59
   14-methyl-3-hydroxy-hexa-decanoyl-ACP → 14-methyl-trans-hexa-dec-2-enoyl-ACP + H2O  (cytoplasm)

64. 14mtpalm2eACP[c][e]:nad[c]P+ oxidoreductase (A-specific), EC 1.3.1.10
   14-methyl-trans-hexa-dec-2-enoyl-ACP + H+ + NADPH → 14-methyl-hexa-decanoyl-ACP + NADP+  (cytoplasm)

65. 4-methyl-pentanoyl-ACPmalonyl-[acyl-carrier-protein] C-acyltransferase (decarboxylating), EC 2.3.1.41
   4-methyl-pentanoyl-ACP + H+ + Malonyl-[acyl-carrier protein] → 6-methyl-3-oxo-heptanoyl-ACP + acyl carrier protein + CO2  (cytoplasm)
   Genes: ERR2230057.contigs.RAST.CDS.1773 and ERR2230057.contigs.RAST.CDS.1768

66. 6-methyl-3-oxo-heptanoyl-ACPNADP+ oxidoreductase, EC 1.1.1.100
   6-methyl-3-oxo-heptanoyl-ACP + H+ + NADPH ⇌ 6-methyl-3-hydroxy-heptanoyl-ACP + NADP+  (cytoplasm)
   Genes: ERR2230057.contigs.RAST.CDS.351 or ERR2230057.contigs.RAST.CDS.1769 or ERR2230057.contigs.RAST.CDS.2913 or ERR2230057.contigs.RAST.CDS.2991 or ERR2230057.contigs.RAST.CDS.871

67. 3-oxoacyl-[acyl-carrier-protein] synthase (n-C6:0), EC 2.3.1.41
   Butyryl-ACP (n-C4:0ACP) + H+ + Malonyl-[acyl-carrier protein] → 3-Oxohexanoyl-[acyl-carrier protein] + acyl carrier protein + CO2  (cytoplasm)
   Genes: ERR2230057.contigs.RAST.CDS.1768 and ERR2230057.contigs.RAST.CDS.1773

68. 3-oxoacyl-[acyl-carrier-protein] reductase (n-C6:0), EC 1.1.1.100
   3-Oxohexanoyl-[acyl-carrier protein] + H+ + NADPH ⇌ (R)-3-Hydroxyhexanoyl-[acyl-carrier protein] + NADP+  (cytoplasm)
   Genes: ERR2230057.contigs.RAST.CDS.351 or ERR2230057.contigs.RAST.CDS.2991 or ERR2230057.contigs.RAST.CDS.871 or ERR2230057.contigs.RAST.CDS.2913 or ERR2230057.contigs.RAST.CDS.1769

69. 6-methyl-heptanoyl-ACPmalonyl-[acyl-carrier-protein] C-acyltransferase (decarboxylating), EC 2.3.1.41
   6-methyl-heptanoyl-ACP + H+ + Malonyl-[acyl-carrier protein] → 8-methyl-3-oxo-nonanoyl-ACP + acyl carrier protein + CO2  (cytoplasm)
   Genes: ERR2230057.contigs.RAST.CDS.1768 and ERR2230057.contigs.RAST.CDS.1773

70. 8-methyl-3-oxo-nonanoyl-ACPNADP+ oxidoreductase, EC 1.1.1.100
   8-methyl-3-oxo-nonanoyl-ACP + H+ + NADPH ⇌ 8-methyl-3-hydroxy-nonanoyl-ACP + NADP+  (cytoplasm)
   Genes: ERR2230057.contigs.RAST.CDS.351 or ERR2230057.contigs.RAST.CDS.1769 or ERR2230057.contigs.RAST.CDS.2913 or ERR2230057.contigs.RAST.CDS.2991 or ERR2230057.contigs.RAST.CDS.871

71. 3-oxoacyl-[acyl-carrier-protein] synthase (n-C8:0), EC 2.3.1.41
   H+ + Hexanoyl-ACP (n-C6:0ACP) + Malonyl-[acyl-carrier protein] → 3-Oxooctanoyl-[acyl-carrier protein] + acyl carrier protein + CO2  (cytoplasm)
   Genes: ERR2230057.contigs.RAST.CDS.1768 and ERR2230057.contigs.RAST.CDS.1773

72. 3-oxoacyl-[acyl-carrier-protein] reductase (n-C8:0), EC 1.1.1.100
   3-Oxooctanoyl-[acyl-carrier protein] + H+ + NADPH ⇌ (R)-3-Hydroxyoctanoyl-[acyl-carrier protein] + NADP+  (cytoplasm)
   Genes: ERR2230057.contigs.RAST.CDS.2991 or ERR2230057.contigs.RAST.CDS.871 or ERR2230057.contigs.RAST.CDS.2913 or ERR2230057.contigs.RAST.CDS.1769 or ERR2230057.contigs.RAST.CDS.351

73. 8-methyl-nonanoyl-ACPmalonyl-[acyl-carrier-protein] C-acyltransferase (decarboxylating), EC 2.3.1.41
   8-methyl-nonanoyl-ACP + H+ + Malonyl-[acyl-carrier protein] → 10-methyl-3-oxo-undecanoyl-ACP + acyl carrier protein + CO2  (cytoplasm)
   Genes: ERR2230057.contigs.RAST.CDS.1773 and ERR2230057.contigs.RAST.CDS.1768

74. 10-methyl-3-oxo-undecanoyl-ACPNADP+ oxidoreductase, EC 1.1.1.100
   10-methyl-3-oxo-undecanoyl-ACP + H+ + NADPH ⇌ 10-methyl-3-hydroxy-undecanoyl-ACP + NADP+  (cytoplasm)
   Genes: ERR2230057.contigs.RAST.CDS.351 or ERR2230057.contigs.RAST.CDS.2991 or ERR2230057.contigs.RAST.CDS.871 or ERR2230057.contigs.RAST.CDS.1769 or ERR2230057.contigs.RAST.CDS.2913

75. Fatty-Acid- Coenzyme A Ligase (Tetradecanoate), EC 6.2.1.3
   ATP + CoA + tetradecanoate (n-C14:0) → AMP + Diphosphate + Tetradecanoyl-CoA (n-C14:0CoA)  (cytoplasm)
   Genes: ERR2230057.contigs.RAST.CDS.2648 or ERR2230057.contigs.RAST.CDS.2644

76. C160 Fatty Acid Activation, EC 6.2.1.3
   ATP + CoA + Hexadecanoate (n-C16:0) → AMP + Palmitoyl-CoA (n-C16:0CoA) + Diphosphate  (cytoplasm)
   Genes: ERR2230057.contigs.RAST.CDS.2648 or ERR2230057.contigs.RAST.CDS.2644

77. Fatty-Acid- Coenzyme A Ligase (Hexadecenoate)
   ATP + CoA + Hexadecenoate (n-C16:1) ⇌ AMP + Hexadecenoyl-CoA (n-C16:1CoA) + Diphosphate  (cytoplasm)
   Genes: ERR2230057.contigs.RAST.CDS.2644 or ERR2230057.contigs.RAST.CDS.2648

78. C180 Fatty Acid Activation, EC 6.2.1.3
   ATP + CoA + octadecanoate (n-C18:0) → AMP + Diphosphate + Stearoyl-CoA (n-C18:0CoA)  (cytoplasm)
   Genes: ERR2230057.contigs.RAST.CDS.2648 or ERR2230057.contigs.RAST.CDS.2644

79. C181 Fatty Acid Activation, EC 6.2.1.3
   ATP + CoA + octadecenoate (n-C18:1) → AMP + Octadecenoyl-CoA (n-C18:1CoA) + Diphosphate  (cytoplasm)
   Genes: ERR2230057.contigs.RAST.CDS.2644 or ERR2230057.contigs.RAST.CDS.2648

80. fatty-acid--CoA ligase (ANTEISO15), EC 6.2.1.3
   ATP + CoA + Fatty acid (Anteiso-C15:0) ⇌ fa4coa,Anteiso-C15:0 CoA Anteisopentadecanoyl-CoA + AMP + Diphosphate  (cytoplasm)
   Genes: ERR2230057.contigs.RAST.CDS.2648 or ERR2230057.contigs.RAST.CDS.2644

81. fatty-acid--CoA ligase (ANTEISO17), EC 6.2.1.3
   ATP + CoA + Fatty acid (Anteiso-C17:0) ⇌ fa12coa,Anteiso-C17:0 CoA Anteisoheptadecanoyl-CoA + AMP + Diphosphate  (cytoplasm)
   Genes: ERR2230057.contigs.RAST.CDS.2648 or ERR2230057.contigs.RAST.CDS.2644

82. fatty-acid--CoA ligase (ISO14), EC 6.2.1.3
   ATP + CoA + Fatty acid (Iso-C14:0) ⇌ AMP + fa1coa,Iso-C14:0 CoA Isotetradecanoyl-CoA + Diphosphate  (cytoplasm)
   Genes: ERR2230057.contigs.RAST.CDS.2644 or ERR2230057.contigs.RAST.CDS.2648

83. fatty-acid--CoA ligase (ISO15), EC 6.2.1.3
   ATP + CoA + Fatty acid (Iso-C15:0) ⇌ AMP + fa3coa,Iso-C15:0 CoA Isopentadecanoyl-CoA + Diphosphate  (cytoplasm)
   Genes: ERR2230057.contigs.RAST.CDS.2648 or ERR2230057.contigs.RAST.CDS.2644

84. fatty-acid--CoA ligase (ISO16), EC 6.2.1.3
   ATP + CoA + Fatty acid (iso-C16:0) ⇌ AMP + fa6coa,Iso-C16:0 CoA Isohexadecanoyl-CoA + Diphosphate  (cytoplasm)
   Genes: ERR2230057.contigs.RAST.CDS.2644 or ERR2230057.contigs.RAST.CDS.2648

85. fatty-acid--CoA ligase (ISO17), EC 6.2.1.3
   ATP + CoA + Fatty acid (Iso-C17:0) ⇌ AMP + fa11coa, Iso-C17:0 CoA Isoheptadecanoyl-CoA + Diphosphate  (cytoplasm)
   Genes: ERR2230057.contigs.RAST.CDS.2648 or ERR2230057.contigs.RAST.CDS.2644

86. beta-ketoacyl-ACP synthase, EC 2.3.1.41
   Acetyl-ACP + H+ + Malonyl-[acyl-carrier protein] → acyl carrier protein + Acetoacetyl-ACP + CO2  (cytoplasm)
   Genes: ERR2230057.contigs.RAST.CDS.1768 and ERR2230057.contigs.RAST.CDS.1773

87. 3-oxoacyl-[acyl-carrier-protein] reductase (n-C4:0), EC 1.1.1.100
   Acetoacetyl-ACP + H+ + NADPH ⇌ (3R)-3-Hydroxyacyl-[acyl-carrier protein] + NADP+  (cytoplasm)
   Genes: ERR2230057.contigs.RAST.CDS.1769 or ERR2230057.contigs.RAST.CDS.2913 or ERR2230057.contigs.RAST.CDS.871 or ERR2230057.contigs.RAST.CDS.2991 or ERR2230057.contigs.RAST.CDS.351

Genes: ERR2230057.contigs.RAST.CDS.1769, ERR2230057.contigs.RAST.CDS.2913, ERR2230057.contigs.RAST.CDS.871, ERR2230057.contigs.RAST.CDS.2991, ERR2230057.contigs.RAST.CDS.351, ERR2230057.contigs.RAST.CDS.1768, ERR2230057.contigs.RAST.CDS.1773, ERR2230057.contigs.RAST.CDS.2648, ERR2230057.contigs.RAST.CDS.2644

Subsystem: Fatty acid synthesis